# Cell wall organisation > hemicellulose > xyloglucan > biosynthesis > 1,2-alpha-fucosyltransferase (FUT)

Organism: Sequoiadendron giganteum
Source: MapMan bin assignment (PLAZA 5.0)

Genes assigned to this bin (2):
- SEGI_19162
- SEGI_10542

Identifier: 21.2.1.1.4
Parent bin: Cell wall organisation > hemicellulose > xyloglucan > biosynthesis
